A KEGG organism pathway
Organism: Mergibacter septicus (Prokaryotes > Bacteria > other Gammaproteobacteria > Mergibacter)
Genes are placed on KEGG's reference pathway by orthology. The organism may not use every step.
Only part of this genome's gene assignments is listed here.

## Genes
  CEP49_06910: DNA ligase (NAD(+)) LigA [K01972; EC 6.5.1.2]
  CEP49_08435: DNA polymerase I [K02335; EC 2.7.7.7]
  uvrD (CEP49_06385): DNA helicase II [K03657; EC 5.6.2.4]
  uvrB (CEP49_02335): excinuclease ABC subunit B [K03702]
  CEP49_03255: transcription-repair coupling factor [K03723; EC 5.6.2.4]

This pathway is Nucleotide excision repair - Mergibacter septicus.
KEGG pathway msep03420
Class: Genetic Information Processing > Replication and repair

Nucleotide excision repair (NER) is a mechanism to recognize and repair bulky DNA damage caused by compounds, environmental carcinogens, and exposure to UV-light. In humans hereditary defects in the NER pathway are linked to at least three diseases: xeroderma pigmentosum (XP), Cockayne syndrome (CS), and trichothiodystrophy (TTD). The repair of damaged DNA involves at least 30 polypeptides within two different sub-pathways of NER known as transcription-coupled repair (TCR-NER) and global genome repair (GGR-NER). TCR refers to the expedited repair of lesions located in the actively transcribed strand of genes by RNA polymerase II (RNAP II). In GGR-NER the first step of damage recognition involves XPC-hHR23B complex together with XPE complex (in prokaryotes, uvrAB complex). The following steps of GGR-NER and TCR-NER are similar.
